Pathway: Tryptophan metabolism - Hippocampus comes (tiger tail seahorse)
KEGG pathway hcq00380
Organism: Hippocampus comes (tiger tail seahorse) (Eukaryotes > Animals > Fishes > other Teleostei)
Genes are placed on KEGG's reference pathway by orthology. The organism may not use every step.
Class: Metabolism > Amino acid metabolism

[Tryptophan metabolism, tryptophan => kynurenine => 2-aminomuconate (module M00038, complete in this genome)]
1. L-Tryptophan => L-Formylkynurenine. L-Tryptophan + Oxygen <=> L-Formylkynurenine (R00678, EC 1.13.11.11, 1.13.11.52). Catalysed by tryptophan 2,3-dioxygenase: tdo2a (109524479); indoleamine 2,3-dioxygenase: ido1 (109525131).
2. L-Formylkynurenine => L-Kynurenine. L-Formylkynurenine + H2O <=> Formate + L-Kynurenine (R01959, EC 3.5.1.9). Catalysed by arylformamidase: afmid (109527424).
3. L-Kynurenine => 3-Hydroxy-L-kynurenine. L-Kynurenine + Oxygen + NADPH + H+ <=> 3-Hydroxy-L-kynurenine + NADP+ + H2O (R01960, EC 1.14.13.9). Catalysed by kynurenine 3-monooxygenase: kmo (109523018).
4. 3-Hydroxy-L-kynurenine => 3-Hydroxyanthranilate. 3-Hydroxy-L-kynurenine + H2O <=> 3-Hydroxyanthranilate + L-Alanine (R02668, EC 3.7.1.3). Catalysed by kynureninase: kynu (109520198).
5. 3-Hydroxyanthranilate => 2-Amino-3-carboxymuconate semialdehyde. 3-Hydroxyanthranilate + Oxygen <=> 2-Amino-3-carboxymuconate semialdehyde (R02665, EC 1.13.11.6). Catalysed by 3-hydroxyanthranilate 3,4-dioxygenase: haao (109523036).
6. 2-Amino-3-carboxymuconate semialdehyde => 2-Aminomuconate semialdehyde. 2-Amino-3-carboxymuconate semialdehyde <=> 2-Aminomuconate semialdehyde + CO2 (R04323, EC 4.1.1.45). Catalysed by aminocarboxymuconate-semialdehyde decarboxylase: acmsd (109512303).
7. 2-Aminomuconate semialdehyde => 2-Aminomuconate. 2-Aminomuconate semialdehyde + NAD+ + H2O <=> 2-Aminomuconate + H+ + NADH (R03889, EC 1.2.1.32). Catalysed by aminomuconate-semialdehyde dehydrogenase: aldh8a1 (109531799).

[Melatonin biosynthesis, animals, tryptophan => serotonin => melatonin (module M00037, complete in this genome)]
1. L-Tryptophan => 5-Hydroxy-L-tryptophan. Tetrahydrobiopterin + L-Tryptophan + Oxygen <=> 5-Hydroxy-L-tryptophan + Dihydrobiopterin + H2O (R01814, EC 1.14.16.4). Catalysed by tryptophan 5-monooxygenase: tph1a (109507516), tph2 (109518199), 109529786.
2. 5-Hydroxy-L-tryptophan => Serotonin. 5-Hydroxy-L-tryptophan <=> Serotonin + CO2 (R02701, EC 4.1.1.28). Catalysed by aromatic-L-amino-acid/L-tryptophan decarboxylase: ddc (109531054).
3. Serotonin => N-Acetylserotonin. Acetyl-CoA + Serotonin <=> CoA + N-Acetylserotonin (R02911, EC 2.3.1.87). Catalysed by arylalkylamine N-acetyltransferase: aanat2 (109513811), 109516440, aanat1 (109519790).
4. N-Acetylserotonin => Melatonin. S-Adenosyl-L-methionine + N-Acetylserotonin <=> S-Adenosyl-L-homocysteine + Melatonin (R03130, EC 2.1.1.4). Catalysed by acetylserotonin O-methyltransferase: asmt2 (109521119), asmt (109531283).

[Further reactions]
* L-Tryptophan => Tryptamine. L-Tryptophan <=> Tryptamine + CO2 (R00685, EC 4.1.1.105, 4.1.1.28). Catalysed by aromatic-L-amino-acid/L-tryptophan decarboxylase: ddc.
* 3-Hydroxyanthranilate => Cinnavalininate. 2 3-Hydroxyanthranilate + 4 Oxygen <=> Cinnavalininate + 2 Superoxide + 2 Hydrogen peroxide + 2 H+ (R02670, EC 1.11.1.6). Catalysed by catalase: cat (109529831).
* Indole-3-acetaldehyde => Indole-3-acetate. Indole-3-acetaldehyde + NAD+ + H2O <=> Indole-3-acetate + NADH + H+ (R02678, EC 1.2.1.3). Catalysed by aldehyde dehydrogenase (NAD+): 109510584, aldh2 (109521879), aldh16a1 (109530027), aldh3a2b (109532035); aldehyde dehydrogenase family 9 member A1: aldh9a1a.1 (109516943), aldh9a1b (109521205); aldehyde dehydrogenase family 7 member A1: aldh7a1 (109522068).
* L-Tryptophan => Indolepyruvate. L-Tryptophan + H2O + Oxygen <=> Indolepyruvate + Ammonia + Hydrogen peroxide (R00677, EC 1.4.3.2). Catalysed by L-amino-acid oxidase: il4i1 (109510681).
* L-Formylkynurenine => Formylanthranilate. L-Formylkynurenine + H2O <=> Formylanthranilate + L-Alanine (R03936, EC 3.7.1.3). Catalysed by kynureninase: kynu.
* Formylanthranilate => Anthranilate. Formylanthranilate + H2O <=> Formate + Anthranilate (R00988, EC 3.5.1.9). Catalysed by arylformamidase: afmid.
* L-Kynurenine => Anthranilate. L-Kynurenine + H2O <=> Anthranilate + L-Alanine (R00987, EC 3.7.1.3). Catalysed by kynureninase: kynu.
* L-Kynurenine => 4-(2-Aminophenyl)-2,4-dioxobutanoate. L-Kynurenine + 2-Oxoglutarate <=> 4-(2-Aminophenyl)-2,4-dioxobutanoate + L-Glutamate (R01956, EC 2.6.1.7). Catalysed by kynurenine---oxoglutarate transaminase / cysteine-S-conjugate beta-lyase / glutamine---phenylpyruvate transaminase: kyat1 (109517170), kyat3 (109529744); kynurenine/2-aminoadipate aminotransferase: aadat (109508374).
* 3-Hydroxy-L-kynurenine => 4-(2-Amino-3-hydroxyphenyl)-2,4-dioxobutanoate. 3-Hydroxy-L-kynurenine + 2-Oxoglutarate <=> 4-(2-Amino-3-hydroxyphenyl)-2,4-dioxobutanoate + L-Glutamate (R04171, EC 2.6.1.7). Catalysed by kynurenine---oxoglutarate transaminase / cysteine-S-conjugate beta-lyase / glutamine---phenylpyruvate transaminase: kyat1, kyat3; kynurenine/2-aminoadipate aminotransferase: aadat.
* 3-Hydroxykynurenamine => 4,8-Dihydroxyquinoline. 3-Hydroxykynurenamine + Oxygen <=> 4,8-Dihydroxyquinoline + Ammonia + Hydrogen peroxide (R04907, EC 1.4.3.4). Catalysed by monoamine oxidase: maoa (109520017).
* 2-Oxoadipate => Glutaryl-CoA. 2-Oxoadipate + CoA + NAD+ <=> Glutaryl-CoA + CO2 + NADH + H+ (R01933, EC 1.2.1.-). Catalysed by dihydrolipoyl dehydrogenase: dld (109507936); 2-oxoglutarate dehydrogenase E2 component (dihydrolipoamide succinyltransferase): dlst (109507749); 2-oxoadipate dehydrogenase E1 component: dhtkd1 (109522972).
* Glutaryl-CoA => Crotonoyl-CoA. Glutaryl-CoA + Electron-transferring flavoprotein <=> Crotonoyl-CoA + Reduced electron-transferring flavoprotein + CO2 (R02488, EC 1.3.8.6). Catalysed by glutaryl-CoA dehydrogenase: 109527380, gcdh (109530010).
* Crotonoyl-CoA => (S)-3-Hydroxybutanoyl-CoA. (S)-3-Hydroxybutanoyl-CoA <=> Crotonoyl-CoA + H2O (R03026, EC 4.2.1.17). Catalysed by enoyl-CoA hydratase: echs1 (109516213); enoyl-CoA hydratase / 3-hydroxyacyl-CoA dehydrogenase / 3,2-trans-enoyl-CoA isomerase: ehhadh (109523309); enoyl-CoA hydratase / long-chain 3-hydroxyacyl-CoA dehydrogenase: hadhab (109528184), hadhaa (109528452).
* (S)-3-Hydroxybutanoyl-CoA => Acetoacetyl-CoA. (S)-3-Hydroxybutanoyl-CoA + NAD+ <=> Acetoacetyl-CoA + NADH + H+ (R01975, EC 1.1.1.35). Catalysed by 3-hydroxyacyl-CoA dehydrogenase: hadh (109511078); enoyl-CoA hydratase / 3-hydroxyacyl-CoA dehydrogenase / 3,2-trans-enoyl-CoA isomerase: ehhadh.
* Acetoacetyl-CoA => Acetyl-CoA. 2 Acetyl-CoA <=> CoA + Acetoacetyl-CoA (R00238, EC 2.3.1.9). Catalysed by acetyl-CoA C-acetyltransferase: acat2 (109530975), acat1 (109531164).
* 5-Hydroxy-L-tryptophan => 5-Hydroxy-N-formylkynurenine. 5-Hydroxy-L-tryptophan + Oxygen <=> 5-Hydroxy-N-formylkynurenine (R02702, EC 1.13.11.52). Catalysed by indoleamine 2,3-dioxygenase: ido1.
* 5-Hydroxy-N-formylkynurenine => 5-Hydroxykynurenine. 5-Hydroxy-N-formylkynurenine + H2O <=> 5-Hydroxykynurenine + Formate (R04911, EC 3.5.1.9). Catalysed by arylformamidase: afmid.
* 5-Hydroxykynurenine => 5-Hydroxykynurenamine. 5-Hydroxykynurenamine + CO2 <=> 5-Hydroxykynurenine (R04909, EC 4.1.1.28). Catalysed by aromatic-L-amino-acid/L-tryptophan decarboxylase: ddc.
* 5-Hydroxykynurenamine => 4,6-Dihydroxyquinoline. 5-Hydroxykynurenamine + H2O + Oxygen <=> 4,6-Dihydroxyquinoline + Ammonia + Hydrogen peroxide + H2O (R04908, EC 1.4.3.4). Catalysed by monoamine oxidase: maoa.
* Serotonin => 5-Hydroxyindoleacetaldehyde. Serotonin + H2O + Oxygen <=> 5-Hydroxyindoleacetaldehyde + Ammonia + Hydrogen peroxide (R02908, EC 1.4.3.4). Catalysed by monoamine oxidase: maoa.
* 5-Hydroxyindoleacetaldehyde => 5-Hydroxyindoleacetate. 5-Hydroxyindoleacetaldehyde + NAD+ + H2O <=> 5-Hydroxyindoleacetate + H+ + NADH (R04903, EC 1.2.1.3). Catalysed by aldehyde dehydrogenase (NAD+): 109510584, aldh2, aldh16a1, aldh3a2b; aldehyde dehydrogenase family 9 member A1: aldh9a1a.1, aldh9a1b; aldehyde dehydrogenase family 7 member A1: aldh7a1.
* 5-Hydroxyindoleacetate => 5-Methoxyindoleacetate. S-Adenosyl-L-methionine + 5-Hydroxyindoleacetate <=> S-Adenosyl-L-homocysteine + 5-Methoxyindoleacetate (R04905, EC 2.1.1.4). Catalysed by acetylserotonin O-methyltransferase: asmt2, asmt.
* 5-Hydroxyindoleacetaldehyde => 5-Hydroxyindoleacetate. 5-Hydroxyindoleacetaldehyde + Oxygen + H2O <=> 5-Hydroxyindoleacetate + Hydrogen peroxide (R04904, EC 1.2.3.1). Catalysed by aldehyde oxidase: aox6 (109520227).
* Serotonin => Formyl-5-hydroxykynurenamine. Serotonin + Oxygen <=> Formyl-5-hydroxykynurenamine (R02909, EC 1.13.11.52). Catalysed by indoleamine 2,3-dioxygenase: ido1.
* Melatonin => Formyl-N-acetyl-5-methoxykynurenamine. Melatonin + Oxygen <=> Formyl-N-acetyl-5-methoxykynurenamine (R03628, EC 1.13.11.52). Catalysed by indoleamine 2,3-dioxygenase: ido1.
* Melatonin => 6-Hydroxymelatonin. Melatonin + [Reduced NADPH---hemoprotein reductase] + Oxygen <=> 6-Hydroxymelatonin + [Oxidized NADPH---hemoprotein reductase] + H2O (R03629, EC 1.14.14.1). Catalysed by cytochrome P450 family 1 subfamily B1: cyp1b1 (109523136).
* Tryptamine => Indole-3-acetaldehyde. Tryptamine + H2O + Oxygen <=> Indole-3-acetaldehyde + Ammonia + Hydrogen peroxide (R02173, EC 1.4.3.22, 1.4.3.4). Catalysed by monoamine oxidase: maoa; diamine oxidase: aoc1 (109518117).

[Compounds on the reference map, across all species]
Acetyl-CoA; L-Tryptophan; Anthranilate; 2-Oxoadipate; L-Kynurenine; Indolepyruvate; Acetoacetyl-CoA; Tryptamine; Indole; Glutaryl-CoA; 3-Hydroxyanthranilate; Indole-3-acetaldehyde; 5-Hydroxy-L-tryptophan; Serotonin; Crotonoyl-CoA; Indole-3-acetate; Indole-3-ethanol; N-Acetylserotonin; 7,8-Dihydroxykynurenate; (S)-3-Hydroxybutanoyl-CoA; 7,8-Dihydro-7,8-dihydroxykynurenate; 4-(2-Aminophenyl)-2,4-dioxobutanoate; Melatonin; 4-Hydroxy-2-quinolinecarboxylic acid; 2-Aminophenol; 2-Aminophenoxazin-3-one; N-Acetylisatin; 2-Aminomuconate; N-Acetylindoxyl; Xanthurenic acid; (Indol-3-yl)acetamide; L-Formylkynurenine; 2,3-Dihydroxyindole; Indole-3-acetaldehyde oxime; 3-Indoleacetonitrile; 3-Hydroxy-L-kynurenine; (Indol-3-yl)glycolaldehyde; gamma-Oxalocrotonate; 2-Formylaminobenzaldehyde; Quinolinate; 2-Aminomuconate semialdehyde; 2-Amino-3-carboxymuconate semialdehyde; 5-Hydroxyindoleacetaldehyde; 5-Hydroxyindoleacetate; 3-Hydroxykynurenamine; 4,8-Dihydroxyquinoline; 5-Hydroxykynurenamine; 4,6-Dihydroxyquinoline; Cinnavalininate; 5-(3'-Carboxy-3'-oxopropenyl)-4,6-dihydroxypicolinate; Formyl-N-acetyl-5-methoxykynurenamine; 6-Hydroxymelatonin; 3-Methylindolepyruvate; 4-(2-Amino-3-hydroxyphenyl)-2,4-dioxobutanoate; 5-Hydroxyindolepyruvate; Formyl-5-hydroxykynurenamine; 5-Hydroxy-N-formylkynurenine; 5-Hydroxykynurenine; 4-(2-Amino-5-hydroxyphenyl)-2,4-dioxobutanoate; Formylanthranilate; 5-(2'-Formylethyl)-4,6-dihydroxypicolinate; 5-(2'-Carboxyethyl)-4,6-dihydroxypicolinate; 5-(3'-Carboxy-3'-oxopropyl)-4,6-dihydroxypicolinate; Indoxyl; 5-Methoxytryptamine; 5-Methoxyindoleacetate; 6-Hydroxykynurenate; 8-Methoxykynurenate; 3-Methoxyanthranilate; 5-Hydroxyindoleacetylglycine; 3-Methyldioxyindole; 2-Formaminobenzoylacetate; Glucobrassicin; N-Methylserotonin; N-Methyltryptamine; Skatole; Picolinic acid; Indolylmethylthiohydroximate; Indolylmethyl-desulfoglucosinolate; S-(Indolylmethylthiohydroximoyl)-L-cysteine; N-Hydroxyl-tryptamine; (R)-(Indol-3-yl)lactate; 2-Oxoindole-3-acetate; Didemethylasterriquinone D

[Modules complete in this genome]
* Melatonin biosynthesis, animals, tryptophan => serotonin => melatonin (M00037)
* Tryptophan metabolism, tryptophan => kynurenine => 2-aminomuconate (M00038)
* NAD biosynthesis, tryptophan => quinolinate => NAD (M00912)

[Related pathways]
* Glycolysis / Gluconeogenesis; Phenylalanine, tyrosine and tryptophan biosynthesis; Nicotinate and nicotinamide metabolism
